Protein pupylation in Geodermatophilus dictyosporus

Class: Protein modification. Proteins placed by automatic annotation (unreviewed entries).

Other members. Genes: pafA (SAMN05660464_1054, A0A1I5JUW6)
